DNA damage response > DNA damage sensing and signalling
Arabidopsis thaliana, MapMan bin assignment (PLAZA 5.0)

Identifier: 14.1
Parent bin: DNA damage response
Child terms with annotated genes: DNA damage response > DNA damage sensing and signalling > DNA double-strand break response kinase (ATM) (1); DNA damage response > DNA damage sensing and signalling > DNA damage response regulator (SOG1) (1); DNA damage response > DNA damage sensing and signalling > DNA damage checkpoint activation (7)

DNA damage response > DNA damage sensing and signalling > DNA double-strand break response kinase (ATM) (1):
ATM

DNA damage response > DNA damage sensing and signalling > DNA damage response regulator (SOG1) (1):
- SOG1 (NAC (No Apical Meristem) domain transcriptional regulator superfamily protein)

DNA damage response > DNA damage sensing and signalling > DNA damage checkpoint activation (7):
AT1G52530 AT4G17760 ATR ATRAD17 MEI1 RAD9 SUV2
